Glutathione biosynthesis in Tolypocladium ophioglossoides CBS 100239

Class: Sulfur metabolism. Proteins placed by automatic annotation (unreviewed entries).

Sub-pathway: glutathione from L-cysteine and L-glutamate
Step 1 of 2: glutamate--cysteine ligase (EC 6.3.2.2). Genes: TOPH_08711 (A0A0L0MXL6)
  L-cysteine + L-glutamate + ATP = gamma-L-glutamyl-L-cysteine + ADP + phosphate + H(+) [RHEA:13285]
Step 2 of 2: glutathione synthase (EC 6.3.2.3). Genes: TOPH_00628 (A0A0L0NLV0)
  gamma-L-glutamyl-L-cysteine + glycine + ATP = glutathione + ADP + phosphate + H(+) [RHEA:13557]

Not placed at a step:
Other members. Genes: TOPH_06506 (A0A0L0N4H5)
